Tricarboxylic acid cycle in Streptantibioticus cattleyicolor NRRL 8057 = DSM 46488

Class: Carbohydrate metabolism. Proteins placed by automatic annotation (unreviewed entries).

Sub-pathway: isocitrate from oxaloacetate
Step 1 of 2: citrate synthase (unknown stereospecificity) (EC 2.3.3.16); citrate (Si)-synthase (EC 2.3.3.1). Genes: SCATT_18310 (G8WRR8), SCATT_08610 (G8X1Q8)
  oxaloacetate + acetyl-CoA + H2O = citrate + CoA + H(+) [RHEA:16845]
Step 2 of 2: aconitate hydratase (EC 4.2.1.3). Genes: SCATT_46620 (F8JWN6)
  citrate = D-threo-isocitrate [RHEA:10336]

Sub-pathway: succinyl-CoA from 2-oxoglutarate (dehydrogenase route)
Step 1 of 1: dihydrolipoyllysine-residue succinyltransferase (EC 2.3.1.61); oxoglutarate dehydrogenase (succinyl-transferring) (EC 1.2.4.2); 2-oxoglutarate decarboxylase (EC 4.1.1.71); 2-hydroxy-3-oxoadipate synthase (EC 2.2.1.5). Genes: SCATT_41150 (F8JPD3)
  N(6)-[(R)-dihydrolipoyl]-L-lysyl-[protein] + succinyl-CoA = N(6)-[(R)-S(8)-succinyldihydrolipoyl]-L-lysyl-[protein] + CoA [RHEA:15213]
  N(6)-[(R)-lipoyl]-L-lysyl-[protein] + 2-oxoglutarate + H(+) = N(6)-[(R)-S(8)-succinyldihydrolipoyl]-L-lysyl-[protein] + CO2 [RHEA:12188]
  2-oxoglutarate + H(+) = succinate semialdehyde + CO2 [RHEA:10524]
  glyoxylate + 2-oxoglutarate + H(+) = 2-hydroxy-3-oxoadipate + CO2 [RHEA:14341]

Sub-pathway: succinate from succinyl-CoA (ligase route)
Step 1 of 1: succinate--CoA ligase (ADP-forming) (EC 6.2.1.5); succinate--CoA ligase (GDP-forming) (EC 6.2.1.4). Genes: sucC (SCATT_36920, F8K078), sucD (SCATT_36930, F8K079)
  succinate + ATP + CoA = succinyl-CoA + ADP + phosphate [RHEA:17661]
  GTP + succinate + CoA = succinyl-CoA + GDP + phosphate [RHEA:22120]

Sub-pathway: fumarate from succinate (eukaryal route)
Step 1 of 1: succinate dehydrogenase (EC 1.3.5.1). Genes: SCATT_37470 (F8K0D2)
  a quinone + succinate = fumarate + a quinol [RHEA:40523]

Sub-pathway: (S)-malate from fumarate
Step 1 of 1: fumarate hydratase (EC 4.2.1.2). Genes: fumC (SCATT_38970, F8K2H4)
  (S)-malate = fumarate + H2O [RHEA:12460]

Not placed at a step:
Other members. Genes: SCATT_23850 (F8JZ84), SCATT_08630 (G8X1R0)
